External stimuli response > light > red/far red light > substrate adaptor module of CUL4-DDB1 ubiquitin ligase complex > component COP1
Olea europaea, MapMan bin assignment (PLAZA 5.0)

Identifier: 26.1.1.3.1
Parent bin: External stimuli response > light > red/far red light > substrate adaptor module of CUL4-DDB1 ubiquitin ligase complex

Genes assigned to this bin (1):
- Oeu003164.1
